One subsystem of EMBL GEMs Sandarakinorhabdus limnophila DSM 17366, a genome-scale metabolic model of Sandarakinorhabdus limnophila DSM 17366: 107 reactions and 14 genes.
The model file names no subsystems; reactions are grouped by the subsystem or pathway that their identifiers have in BiGG, VMH, KEGG or MetaCyc, so a group may be only a fragment of its pathway.

- 2-Acyl-sn-glycero-3-phosphoethanolamine (n-C12:0) + ATP + Dodecanoate (n-C12:0) → AMP + Phosphatidylethanolamine (didodecanoyl, n-C12:0) + Diphosphate in the cytosol. 2-acyl-glycerophospho-ethanolamine acyltransferase (n-C12:0), encoded by WP_022680922.1.
- 2-Acyl-sn-glycero-3-phosphoethanolamine (n-C14:0) + ATP + Tetradecanoate (n-C14:0) → AMP + Phosphatidylethanolamine (ditetradecanoyl, n-C14:0) + Diphosphate in the cytosol. 2-acyl-glycerophospho-ethanolamine acyltransferase (n-C14:0), encoded by WP_022680922.1.
- 2-Acyl-sn-glycero-3-phosphoethanolamine (n-C14:1) + ATP + Tetradecenoate (n-C14:1) → AMP + Phosphatidylethanolamine (ditetradec-7-enoyl, n-C14:1) + Diphosphate in the cytosol. 2-acyl-glycerophospho-ethanolamine acyltransferase (n-C14:1), encoded by WP_022680922.1.
- 2-Acyl-sn-glycero-3-phosphoethanolamine (n-C16:1) + ATP + Hexadecenoate (n-C16:1) → AMP + Phosphatidylethanolamine (dihexadec-9enoyl, n-C16:1) + Diphosphate in the cytosol. 2-acyl-glycerophospho-ethanolamine acyltransferase (n-C16:1), encoded by WP_022680922.1.
- 2-Acyl-sn-glycero-3-phosphoethanolamine (n-C18:1) + ATP + Octadecenoate (n-C18:1) → AMP + Phosphatidylethanolamine (dioctadec-11-enoyl, n-C18:1) + Diphosphate in the cytosol. 2-acyl-glycerophospho-ethanolamine acyltransferase (n-C18:1), encoded by WP_022680922.1.
- 2-Acyl-sn-glycero-3-phosphoglycerol (n-C12:0) + ATP + Dodecanoate (n-C12:0) → AMP + Phosphatidylglycerol (didodecanoyl, n-C12:0) + Diphosphate in the cytosol. 2-acyl-glycerophospho-glycerol acyltransferase (n-C12:0), encoded by WP_022680922.1.
- 2-Acyl-sn-glycero-3-phosphoglycerol (n-C14:0) + ATP + Tetradecanoate (n-C14:0) → AMP + Phosphatidylglycerol (ditetradecanoyl, n-C14:0) + Diphosphate in the cytosol. 2-acyl-glycerophospho-glycerol acyltransferase (n-C14:0), encoded by WP_022680922.1.
- 2-Acyl-sn-glycero-3-phosphoglycerol (n-C14:1) + ATP + Tetradecenoate (n-C14:1) → AMP + Phosphatidylglycerol (ditetradec-7-enoyl, n-C14:1) + Diphosphate in the cytosol. 2-acyl-glycerophospho-glycerol acyltransferase (n-C14:1), encoded by WP_022680922.1.
- 2-Acyl-sn-glycero-3-phosphoglycerol (n-C16:1) + ATP + Hexadecenoate (n-C16:1) → AMP + Phosphatidylglycerol (dihexadec-9-enoyl, n-C16:1) + Diphosphate in the cytosol. 2-acyl-glycerophospho-glycerol acyltransferase (n-C16:1), encoded by WP_022680922.1.
- 2-Acyl-sn-glycero-3-phosphoglycerol (n-C18:1) + ATP + Octadecenoate (n-C18:1) → AMP + Phosphatidylglycerol (dioctadec-11-enoyl, n-C18:1) + Diphosphate in the cytosol. 2-acyl-glycerophospho-glycerol acyltransferase (n-C18:1), encoded by WP_022680922.1.
- Dodecanoyl-ACP (n-C12:0ACP) + H+ + Phosphate → Acyl carrier protein + Dodecanoly-phosphate (n-C12:0) in the cytosol. Acyl-(acyl carrier protein):phosphate acyltransferase (C12:0), encoded by plsX [WP_022680618_1] or (G566_RS0112550 [WP_017668290_1] and plsX [WP_022680618_1]).
- Dodecanoly-phosphate (n-C12:0) + Glycerol 3-phosphate → 1-dodecanoyl-sn-glycerol 3-phosphate + H+ + Phosphate in the cytosol. Acyl-phosphate:glycerol-3-phosphate acyltransferase (C12:0), encoded by plsY [WP_022679590_1].
- 1-dodecanoyl-sn-glycerol 3-phosphate + Dodecanoyl-ACP (n-C12:0ACP) → Acyl carrier protein + 1,2-didodecanoyl-sn-glycerol 3-phosphate in the cytosol. 1-tetradecanoyl-sn-glycerol 3-phosphate O-acyltransferase (n-C12:0) (EC 2.3.1.51), encoded by G566_RS13585 [WP_022679631_1] or G566_RS13680 [WP_051135959_1].
- CTP + H+ + 1,2-didodecanoyl-sn-glycerol 3-phosphate → CDP-1,2-didodecanoylglycerol + Diphosphate in the cytosol. CDP-diacylglycerol synthetase (n-C12:0) (EC 2.7.7.41), encoded by G566_RS0102020 [WP_022679011_1].
- CDP-1,2-didodecanoylglycerol + Glycerol 3-phosphate → CMP + H+ + Phosphatidylglycerophosphate (didodecanoyl, n-C12:0) in the cytosol. Phosphatidylglycerol synthase (n-C12:0) (EC 2.7.8.5), encoded by pgsA [WP_029131054_1].
- H+ + Myristoyl-ACP (n-C14:0ACP) + Phosphate → Acyl carrier protein + Tetradecanoyl-phosphate (n-C14:0) in the cytosol. Acyl-(acyl carrier protein):phosphate acyltransferase (C14:0), encoded by plsX [WP_022680618_1] or (G566_RS0112550 [WP_017668290_1] and plsX [WP_022680618_1]).
- Glycerol 3-phosphate + Tetradecanoyl-phosphate (n-C14:0) → 1-tetradecanoyl-sn-glycerol 3-phosphate + H+ + Phosphate in the cytosol. Acyl-phosphate:glycerol-3-phosphate acyltransferase (C14:0), encoded by plsY [WP_022679590_1].
- 1-tetradecanoyl-sn-glycerol 3-phosphate + Myristoyl-ACP (n-C14:0ACP) → Acyl carrier protein + 1,2-ditetradecanoyl-sn-glycerol 3-phosphate in the cytosol. 1-tetradecanoyl-sn-glycerol 3-phosphate O-acyltransferase (n-C14:0) (EC 2.3.1.51), encoded by G566_RS13585 [WP_022679631_1] or G566_RS13680 [WP_051135959_1].
- CTP + H+ + 1,2-ditetradecanoyl-sn-glycerol 3-phosphate → CDP-1,2-ditetradecanoylglycerol + Diphosphate in the cytosol. CDP-diacylglycerol synthetase (n-C14:0) (EC 2.7.7.41), encoded by G566_RS0102020 [WP_022679011_1].
- CDP-1,2-ditetradecanoylglycerol + Glycerol 3-phosphate → CMP + H+ + Phosphatidylglycerophosphate (ditetradecanoyl, n-C14:0) in the cytosol. Phosphatidylglycerol synthase (n-C14:0), encoded by pgsA [WP_029131054_1].
- H+ + Phosphate + Cis-tetradec-7-enoyl-[acyl-carrier protein] (n-C14:1) → Acyl carrier protein + Tetradecanoyl-phosphate (n-C14:1) in the cytosol. Acyl-(acyl carrier protein):phosphate acyltransferase (C14:1), encoded by plsX [WP_022680618_1] or (G566_RS0112550 [WP_017668290_1] and plsX [WP_022680618_1]).
- Glycerol 3-phosphate + Tetradecanoyl-phosphate (n-C14:1) → 1-tetradec-7-enoyl-sn-glycerol 3-phosphate + H+ + Phosphate in the cytosol. Acyl-phosphate:glycerol-3-phosphate acyltransferase (C14:1), encoded by plsY [WP_022679590_1].
- 1-tetradec-7-enoyl-sn-glycerol 3-phosphate + Cis-tetradec-7-enoyl-[acyl-carrier protein] (n-C14:1) → Acyl carrier protein + 1,2-ditetradec-7-enoyl-sn-glycerol 3-phosphate in the cytosol. 1-tetradec-7-enoyl-sn-glycerol 3-phosphate O-acyltransferase (n-C14:1) (EC 2.3.1.51), encoded by G566_RS13585 [WP_022679631_1] or G566_RS13680 [WP_051135959_1].
- CTP + H+ + 1,2-ditetradec-7-enoyl-sn-glycerol 3-phosphate → CDP-1,2-ditetradec-7-enoylglycerol + Diphosphate in the cytosol. CDP-diacylglycerol synthetase (n-C14:1) (EC 2.7.7.41), encoded by G566_RS0102020 [WP_022679011_1].
- CDP-1,2-ditetradec-7-enoylglycerol + Glycerol 3-phosphate → CMP + H+ + Phosphatidylglycerophosphate (ditetradec-7-enoyl, n-C14:1) in the cytosol. Phosphatidylglycerol synthase (n-C14:1), encoded by pgsA [WP_029131054_1].
- H+ + Palmitoyl-ACP (n-C16:0ACP) + Phosphate → Acyl carrier protein + Hexadecanoyl-phosphate (n-C16:0) in the cytosol. Acyl-(acyl carrier protein):phosphate acyltransferase (C16:0), encoded by plsX [WP_022680618_1] or (G566_RS0112550 [WP_017668290_1] and plsX [WP_022680618_1]).
- Glycerol 3-phosphate + Hexadecanoyl-phosphate (n-C16:0) → 1-hexadecanoyl-sn-glycerol 3-phosphate + H+ + Phosphate in the cytosol. Acyl-phosphate:glycerol-3-phosphate acyltransferase (C16:0), encoded by plsY [WP_022679590_1].
- 1-hexadecanoyl-sn-glycerol 3-phosphate + Palmitoyl-ACP (n-C16:0ACP) → Acyl carrier protein + 1,2-dihexadecanoyl-sn-glycerol 3-phosphate in the cytosol. 1-hexadecanoyl-sn-glycerol 3-phosphate O-acyltransferase (n-C16:0) (EC 2.3.1.51), encoded by G566_RS13585 [WP_022679631_1] or G566_RS13680 [WP_051135959_1].
- CTP + H+ + 1,2-dihexadecanoyl-sn-glycerol 3-phosphate → CDP-1,2-dihexadecanoylglycerol + Diphosphate in the cytosol. CDP-diacylglycerol synthetase (n-C16:0) (EC 2.7.7.41), encoded by G566_RS0102020 [WP_022679011_1].
- CDP-1,2-dihexadecanoylglycerol + Glycerol 3-phosphate → CMP + H+ + Phosphatidylglycerophosphate (dihexadecanoyl, n-C16:0) in the cytosol. Phosphatidylglycerol synthase (n-C16:0) (EC 2.7.8.5), encoded by pgsA [WP_029131054_1].
- CDP-1,2-dihexadecanoylglycerol + L-Serine → CMP + H+ + Phosphatidylserine (dihexadecanoyl, n-C16:0) in the cytosol. Phosphatidylserine syntase (n-C16:0) (EC 2.7.8.8), encoded by G566_RS0102385 [WP_022679083_1].
- H+ + Phosphatidylserine (dihexadecanoyl, n-C16:0) → CO2 + Phosphatidylethanolamine (dihexadecanoyl, n-C16:0) in the cytosol. Phosphatidylserine decarboxylase (n-C16:0) (EC 4.1.1.65), encoded by G566_RS0102390 [WP_022679084_1].
- H+ + Cis-hexadec-9-enoyl-[acyl-carrier protein] (n-C16:1) + Phosphate → Acyl carrier protein + Hexadecanoyl-phosphate (n-C16:1) in the cytosol. Acyl-(acyl carrier protein):phosphate acyltransferase (C16:1), encoded by plsX [WP_022680618_1] or (G566_RS0112550 [WP_017668290_1] and plsX [WP_022680618_1]).
- Glycerol 3-phosphate + Hexadecanoyl-phosphate (n-C16:1) → 1-hexadec-9-enoyl-sn-glycerol 3-phosphate + H+ + Phosphate in the cytosol. Acyl-phosphate:glycerol-3-phosphate acyltransferase (C16:1), encoded by plsY [WP_022679590_1].
- 1-hexadec-9-enoyl-sn-glycerol 3-phosphate + Cis-hexadec-9-enoyl-[acyl-carrier protein] (n-C16:1) → Acyl carrier protein + 1,2-dihexadec-9-enoyl-sn-glycerol 3-phosphate in the cytosol. 1-hexadec-7-enoyl-sn-glycerol 3-phosphate O-acyltransferase (n-C16:1) (EC 2.3.1.51), encoded by G566_RS13585 [WP_022679631_1] or G566_RS13680 [WP_051135959_1].
- CTP + H+ + 1,2-dihexadec-9-enoyl-sn-glycerol 3-phosphate → CDP-1,2-dihexadec-9-enoylglycerol + Diphosphate in the cytosol. CDP-diacylglycerol synthetase (n-C16:1) (EC 2.7.7.41), encoded by G566_RS0102020 [WP_022679011_1].
- CDP-1,2-dihexadec-9-enoylglycerol + Glycerol 3-phosphate → CMP + H+ + Phosphatidylglycerophosphate (dihexadec-9-enoyl, n-C16:1) in the cytosol. Phosphatidylglycerol synthase (n-C16:1) (EC 2.7.8.5), encoded by pgsA [WP_029131054_1].
- H+ + Octadecanoyl-ACP (n-C18:0ACP) + Phosphate → Acyl carrier protein + Octadecanoyl-phosphate (n-C18:0) in the cytosol. Acyl-(acyl carrier protein):phosphate acyltransferase (C18:0), encoded by plsX [WP_022680618_1] or (G566_RS0112550 [WP_017668290_1] and plsX [WP_022680618_1]).
- Glycerol 3-phosphate + Octadecanoyl-phosphate (n-C18:0) → 1-octadecanoyl-sn-glycerol 3-phosphate + H+ + Phosphate in the cytosol. Acyl-phosphate:glycerol-3-phosphate acyltransferase (C18:0), encoded by plsY [WP_022679590_1].
- 1-octadecanoyl-sn-glycerol 3-phosphate + Octadecanoyl-ACP (n-C18:0ACP) → Acyl carrier protein + 1,2-dioctadecanoyl-sn-glycerol 3-phosphate in the cytosol. 1-octadecanoyl-sn-glycerol 3-phosphate O-acyltransferase (n-C18:0) (EC 2.3.1.51), encoded by G566_RS13585 [WP_022679631_1] or G566_RS13680 [WP_051135959_1].
- CTP + H+ + 1,2-dioctadecanoyl-sn-glycerol 3-phosphate → CDP-1,2-dioctadecanoylglycerol + Diphosphate in the cytosol. CDP-diacylglycerol synthetase (n-C18:0) (EC 2.7.7.41), encoded by G566_RS0102020 [WP_022679011_1].
- CDP-1,2-dioctadecanoylglycerol + Glycerol 3-phosphate → CMP + H+ + Phosphatidylglycerophosphate (dioctadecanoyl, n-C18:0) in the cytosol. Phosphatidylglycerol synthase (n-C18:0) (EC 2.7.8.5), encoded by pgsA [WP_029131054_1].
- CDP-1,2-dioctadecanoylglycerol + L-Serine → CMP + H+ + Phosphatidylserine (dioctadecanoyl, n-C18:0) in the cytosol. Phosphatidylserine syntase (n-C18:0) (EC 2.7.8.8), encoded by G566_RS0102385 [WP_022679083_1].
- H+ + Phosphatidylserine (dioctadecanoyl, n-C18:0) → CO2 + Phosphatidylethanolamine (dioctadecanoyl, n-C18:0) in the cytosol. Phosphatidylserine decarboxylase (n-C18:0) (EC 4.1.1.65), encoded by G566_RS0102390 [WP_022679084_1].
- H+ + Cis-octadec-11-enoyl-[acyl-carrier protein] (n-C18:1) + Phosphate → Acyl carrier protein + Octadecanoyl-phosphate (n-C18:1) in the cytosol. Acyl-(acyl carrier protein):phosphate acyltransferase (C18:1), encoded by plsX [WP_022680618_1] or (G566_RS0112550 [WP_017668290_1] and plsX [WP_022680618_1]).
- Glycerol 3-phosphate + Octadecanoyl-phosphate (n-C18:1) → 1-octadec-11-enoyl-sn-glycerol 3-phosphate + H+ + Phosphate in the cytosol. Acyl-phosphate:glycerol-3-phosphate acyltransferase (C18:1), encoded by plsY [WP_022679590_1].
- 1-octadec-11-enoyl-sn-glycerol 3-phosphate + Cis-octadec-11-enoyl-[acyl-carrier protein] (n-C18:1) → Acyl carrier protein + 1,2-dioctadec-11-enoyl-sn-glycerol 3-phosphate in the cytosol. 1-octadec-7-enoyl-sn-glycerol 3-phosphate O-acyltransferase (n-C18:1) (EC 2.3.1.51), encoded by G566_RS13585 [WP_022679631_1] or G566_RS13680 [WP_051135959_1].
- CTP + H+ + 1,2-dioctadec-11-enoyl-sn-glycerol 3-phosphate → CDP-1,2-dioctadec-11-enoylglycerol + Diphosphate in the cytosol. CDP-diacylglycerol synthetase (n-C18:1) (EC 2.7.7.41), encoded by G566_RS0102020 [WP_022679011_1].
- CDP-1,2-dioctadec-11-enoylglycerol + Glycerol 3-phosphate → CMP + H+ + Phosphatidylglycerophosphate (dioctadec-11-enoyl, n-C18:1) in the cytosol. Phosphatidylglycerol synthase (n-C18:1) (EC 2.7.8.5), encoded by pgsA [WP_029131054_1].
- 2-Acyl-sn-glycero-3-phosphoethanolamine (n-C16:0) + H2O → Sn-Glycero-3-phosphoethanolamine + H+ + Hexadecanoate (n-C16:0) in the cytosol. Lysophospholipase L2 (2-acylglycerophosphoethanolamine, n-C16:0) (EC 3.1.1.5), encoded by WP_084706707.1.
- Sn-Glycero-3-phosphoethanolamine + H2O → Ethanolamine + Glycerol 3-phosphate + H+ in the cytosol. Glycerophosphodiester phosphodiesterase (Glycerophosphoethanolamine) (EC 3.1.4.46), encoded by G566_RS0111010 [WP_029131569_1].
- Glycerol 3-phosphate + NAD+ ⇌ Dihydroxyacetone phosphate + H+ + NADH in the cytosol. Glycerol-3-phosphate dehydrogenase (NAD) (EC 1.1.1.94), encoded by G566_RS0104840 [WP_029131271_1].
- 2-Acyl-sn-glycero-3-phosphoethanolamine (n-C16:0) + ATP + Hexadecanoate (n-C16:0) → AMP + Phosphatidylethanolamine (dihexadecanoyl, n-C16:0) + Diphosphate in the cytosol. 2-acyl-glycerophospho-ethanolamine acyltransferase (n-C16:0) (EC 2.3.1.40), encoded by WP_022680922.1.
- 2-Acyl-sn-glycero-3-phosphoglycerol (n-C16:0) + ATP + Hexadecanoate (n-C16:0) → AMP + Phosphatidylglycerol (dihexadecanoyl, n-C16:0) + Diphosphate in the cytosol. 2-acyl-glycerophospho-glycerol acyltransferase (n-C16:0), encoded by WP_022680922.1.
- 2-Acyl-sn-glycero-3-phosphoethanolamine (n-C18:0) + H2O → Sn-Glycero-3-phosphoethanolamine + H+ + Octadecanoate (n-C18:0) in the cytosol. Lysophospholipase L2 (2-acylglycerophosphoethanolamine, n-C18:0) (EC 3.1.1.5), encoded by WP_084706707.1.
- 2-Acyl-sn-glycero-3-phosphoethanolamine (n-C18:0) + ATP + Octadecanoate (n-C18:0) → AMP + Phosphatidylethanolamine (dioctadecanoyl, n-C18:0) + Diphosphate in the cytosol. 2-acyl-glycerophospho-ethanolamine acyltransferase (n-C18:0) (EC 2.3.1.40), encoded by WP_022680922.1.
- 2-Acyl-sn-glycero-3-phosphoglycerol (n-C18:0) + ATP + Octadecanoate (n-C18:0) → AMP + Phosphatidylglycerol (dioctadecanoyl, n-C18:0) + Diphosphate in the cytosol. 2-acyl-glycerophospho-glycerol acyltransferase (n-C18:0), encoded by WP_022680922.1.
- H2O + Phosphatidylglycerophosphate (didodecanoyl, n-C12:0) → Phosphatidylglycerol (didodecanoyl, n-C12:0) + Phosphate in the periplasm. Phosphatidylglycerol phosphate phosphatase (periplasm, n-C14:0) (EC 3.1.3.27), no gene assigned.
- H2O + Phosphatidylglycerol (didodecanoyl, n-C12:0) → 2-Acyl-sn-glycero-3-phosphoglycerol (n-C12:0) + Dodecanoate (n-C12:0) + H+ in the periplasm. Phospholipase A1 (phosphatidylglycerol, n-C12:0) (periplasm), no gene assigned.
- H2O + Phosphatidylglycerol (didodecanoyl, n-C12:0) → 1-Acyl-sn-glycero-3-phosphoglycerol (n-C12:0) + Dodecanoate (n-C12:0) + H+ in the periplasm. Phospholipase A2 (phosphatidylglycerol, n-C12:0) (periplasm), no gene assigned.
- 1-Acyl-sn-glycero-3-phosphoglycerol (n-C12:0) + H2O → Dodecanoate (n-C12:0) + Glycerophosphoglycerol + H+ in the periplasm. Lysophospholipase L1 (2-acylglycerophosphoglycerol, n-C12:0) (periplasm), encoded by G566_RS0105755 [WP_022679725_1].
- Glycerophosphoglycerol + H2O → Glycerol + Glycerol 3-phosphate + H+ in the periplasm. Glycerophosphodiester phosphodiesterase (Glycerophosphoglycerol) (EC 3.1.4.46), no gene assigned.
- H2O + Phosphatidylglycerophosphate (ditetradecanoyl, n-C14:0) → Phosphatidylglycerol (ditetradecanoyl, n-C14:0) + Phosphate in the periplasm. Phosphatidylglycerol phosphate phosphatase (periplasm, n-C14:0), no gene assigned.
- H2O + Phosphatidylglycerol (ditetradecanoyl, n-C14:0) → 2-Acyl-sn-glycero-3-phosphoglycerol (n-C14:0) + H+ + Tetradecanoate (n-C14:0) in the periplasm. Phospholipase A1 (phosphatidylglycerol, n-C14:0) (periplasm), no gene assigned.
- H2O + Phosphatidylglycerol (ditetradecanoyl, n-C14:0) → 1-Acyl-sn-glycero-3-phosphoglycerol (n-C14:0) + H+ + Tetradecanoate (n-C14:0) in the periplasm. Phospholipase A2 (phosphatidylglycerol, n-C14:0) (periplasm), no gene assigned.
- 1-Acyl-sn-glycero-3-phosphoglycerol (n-C14:0) + H2O → Glycerophosphoglycerol + H+ + Tetradecanoate (n-C14:0) in the periplasm. Lysophospholipase L1 (2-acylglycerophosphoglycerol, n-C14:0) (periplasm), encoded by G566_RS0105755 [WP_022679725_1].
- H2O + Phosphatidylglycerophosphate (ditetradec-7-enoyl, n-C14:1) → Phosphatidylglycerol (ditetradec-7-enoyl, n-C14:1) + Phosphate in the periplasm. Phosphatidylglycerol phosphate phosphatase (periplasm, n-C14:1), no gene assigned.
- H2O + Phosphatidylglycerol (ditetradec-7-enoyl, n-C14:1) → 2-Acyl-sn-glycero-3-phosphoglycerol (n-C14:1) + H+ + Tetradecenoate (n-C14:1) in the periplasm. Phospholipase A1 (phosphatidylglycerol, n-C14:1) (periplasm), no gene assigned.
- H2O + Phosphatidylglycerol (ditetradec-7-enoyl, n-C14:1) → 1-Acyl-sn-glycero-3-phosphoglycerol (n-C14:1) + H+ + Tetradecenoate (n-C14:1) in the periplasm. Phospholipase A2 (phosphatidylglycerol, n-C14:1) (periplasm), no gene assigned.
- 1-Acyl-sn-glycero-3-phosphoglycerol (n-C14:1) + H2O → Glycerophosphoglycerol + H+ + Tetradecenoate (n-C14:1) in the periplasm. Lysophospholipase L1 (2-acylglycerophosphoglycerol, n-C14:1) (periplasm), encoded by G566_RS0105755 [WP_022679725_1].
- H2O + Phosphatidylglycerophosphate (dihexadecanoyl, n-C16:0) → Phosphatidylglycerol (dihexadecanoyl, n-C16:0) + Phosphate in the periplasm. Phosphatidylglycerol phosphate phosphatase (periplasm, n-C16:0) (EC 3.1.3.27), no gene assigned.
- H2O + Phosphatidylglycerol (dihexadecanoyl, n-C16:0) → 2-Acyl-sn-glycero-3-phosphoglycerol (n-C16:0) + H+ + Hexadecanoate (n-C16:0) in the periplasm. Phospholipase A1 (phosphatidylglycerol, n-C16:0) (periplasm), no gene assigned.
- H2O + Phosphatidylglycerol (dihexadecanoyl, n-C16:0) → 1-Acyl-sn-glycero-3-phosphoglycerol (n-C16:0) + H+ + Hexadecanoate (n-C16:0) in the periplasm. Phospholipase A2 (phosphatidylglycerol, n-C16:0) (periplasm), no gene assigned.
- 1-Acyl-sn-glycero-3-phosphoglycerol (n-C16:0) + H2O → Glycerophosphoglycerol + H+ + Hexadecanoate (n-C16:0) in the periplasm. Lysophospholipase L1 (2-acylglycerophosphoglycerol, n-C16:0) (periplasm), encoded by G566_RS0105755 [WP_022679725_1].
- H2O + Phosphatidylglycerophosphate (dihexadec-9-enoyl, n-C16:1) → Phosphatidylglycerol (dihexadec-9-enoyl, n-C16:1) + Phosphate in the periplasm. Phosphatidylglycerol phosphate phosphatase (periplasm, n-C16:1) (EC 3.1.3.27), no gene assigned.
- H2O + Phosphatidylglycerol (dihexadec-9-enoyl, n-C16:1) → 2-Acyl-sn-glycero-3-phosphoglycerol (n-C16:1) + H+ + Hexadecenoate (n-C16:1) in the periplasm. Phospholipase A1 (phosphatidylglycerol, n-C16:1) (periplasm), no gene assigned.
- H2O + Phosphatidylglycerol (dihexadec-9-enoyl, n-C16:1) → 1-Acyl-sn-glycero-3-phosphoglycerol (n-C16:1) + H+ + Hexadecenoate (n-C16:1) in the periplasm. Phospholipase A2 (phosphatidylglycerol, n-C16:1) (periplasm), no gene assigned.
- 1-Acyl-sn-glycero-3-phosphoglycerol (n-C16:1) + H2O → Glycerophosphoglycerol + H+ + Hexadecenoate (n-C16:1) in the periplasm. Lysophospholipase L1 (2-acylglycerophosphoglycerol, n-C16:1) (periplasm), encoded by G566_RS0105755 [WP_022679725_1].
- H2O + Phosphatidylglycerophosphate (dioctadecanoyl, n-C18:0) → Phosphatidylglycerol (dioctadecanoyl, n-C18:0) + Phosphate in the periplasm. Phosphatidylglycerol phosphate phosphatase (periplasm, n-C18:0) (EC 3.1.3.27), no gene assigned.
- H2O + Phosphatidylglycerol (dioctadecanoyl, n-C18:0) → 2-Acyl-sn-glycero-3-phosphoglycerol (n-C18:0) + H+ + Octadecanoate (n-C18:0) in the periplasm. Phospholipase A1 (phosphatidylglycerol, n-C18:0) (periplasm), no gene assigned.
- H2O + Phosphatidylglycerol (dioctadecanoyl, n-C18:0) → 1-Acyl-sn-glycero-3-phosphoglycerol (n-C18:0) + H+ + Octadecanoate (n-C18:0) in the periplasm. Phospholipase A2 (phosphatidylglycerol, n-C18:0) (periplasm), no gene assigned.
- 1-Acyl-sn-glycero-3-phosphoglycerol (n-C18:0) + H2O → Glycerophosphoglycerol + H+ + Octadecanoate (n-C18:0) in the periplasm. Lysophospholipase L1 (2-acylglycerophosphoglycerol, n-C18:0) (periplasm), encoded by G566_RS0105755 [WP_022679725_1].
- H2O + Phosphatidylglycerophosphate (dioctadec-11-enoyl, n-C18:1) → Phosphatidylglycerol (dioctadec-11-enoyl, n-C18:1) + Phosphate in the periplasm. Phosphatidylglycerol phosphate phosphatase (periplasm, n-C18:1) (EC 3.1.3.27), no gene assigned.
- H2O + Phosphatidylglycerol (dioctadec-11-enoyl, n-C18:1) → 2-Acyl-sn-glycero-3-phosphoglycerol (n-C18:1) + H+ + Octadecenoate (n-C18:1) in the periplasm. Phospholipase A1 (phosphatidylglycerol, n-C18:1) (periplasm), no gene assigned.
- H2O + Phosphatidylglycerol (dioctadec-11-enoyl, n-C18:1) → 1-Acyl-sn-glycero-3-phosphoglycerol (n-C18:1) + H+ + Octadecenoate (n-C18:1) in the periplasm. Phospholipase A2 (phosphatidylglycerol, n-C18:1) (periplasm), no gene assigned.
- 1-Acyl-sn-glycero-3-phosphoglycerol (n-C18:1) + H2O → Glycerophosphoglycerol + H+ + Octadecenoate (n-C18:1) in the periplasm. Lysophospholipase L1 (2-acylglycerophosphoglycerol, n-C18:1) (periplasm), encoded by G566_RS0105755 [WP_022679725_1].
- H2O + Phosphatidylethanolamine (didodecanoyl, n-C12:0) → 2-Acyl-sn-glycero-3-phosphoethanolamine (n-C12:0) + Dodecanoate (n-C12:0) + H+ in the periplasm. Phospholipase A1 (phosphatidylethanolamine, n-C12:0) (periplasm), no gene assigned.
- H2O + Phosphatidylethanolamine (ditetradecanoyl, n-C14:0) → 2-Acyl-sn-glycero-3-phosphoethanolamine (n-C14:0) + H+ + Tetradecanoate (n-C14:0) in the periplasm. Phospholipase A1 (phosphatidylethanolamine, n-C14:0) (periplasm), no gene assigned.
- H2O + Phosphatidylethanolamine (ditetradec-7-enoyl, n-C14:1) → 2-Acyl-sn-glycero-3-phosphoethanolamine (n-C14:1) + H+ + Tetradecenoate (n-C14:1) in the periplasm. Phospholipase A1 (phosphatidylethanolamine, n-C14:1) (periplasm), no gene assigned.
- H2O + Phosphatidylethanolamine (dihexadecanoyl, n-C16:0) → 2-Acyl-sn-glycero-3-phosphoethanolamine (n-C16:0) + H+ + Hexadecanoate (n-C16:0) in the periplasm. Phospholipase A1 (phosphatidylethanolamine, n-C16:0) (periplasm) (EC 3.1.1.32), no gene assigned.
- H2O + Phosphatidylethanolamine (dihexadec-9enoyl, n-C16:1) → 2-Acyl-sn-glycero-3-phosphoethanolamine (n-C16:1) + H+ + Hexadecenoate (n-C16:1) in the periplasm. Phospholipase A1 (phosphatidylethanolamine, n-C16:1) (periplasm), no gene assigned.
- H2O + Phosphatidylethanolamine (dioctadecanoyl, n-C18:0) → 2-Acyl-sn-glycero-3-phosphoethanolamine (n-C18:0) + H+ + Octadecanoate (n-C18:0) in the periplasm. Phospholipase A1 (phosphatidylethanolamine, n-C18:0) (periplasm) (EC 3.1.1.32), no gene assigned.
- H2O + Phosphatidylethanolamine (dioctadec-11-enoyl, n-C18:1) → 2-Acyl-sn-glycero-3-phosphoethanolamine (n-C18:1) + H+ + Octadecenoate (n-C18:1) in the periplasm. Phospholipase A1 (phosphatidylethanolamine, n-C18:1) (periplasm), no gene assigned.
- H2O + 1,2-didodecanoyl-sn-glycerol 3-phosphate → 1-dodecanoyl-sn-glycerol 3-phosphate + Dodecanoate (n-C12:0) + H+ in the periplasm. Phospholipase A2 (phosphatidate, n-C12:0) (periplasm) (EC 3.1.1.4), no gene assigned.
- 1-dodecanoyl-sn-glycerol 3-phosphate + H2O → Dodecanoate (n-C12:0) + Glycerol 3-phosphate + H+ in the periplasm. Lysophospholipase L1 (2-acylglycerophosphotidate, n-C12:0) (periplasm) (EC 3.1.1.5), encoded by G566_RS0105755 [WP_022679725_1].
- H2O + 1,2-ditetradecanoyl-sn-glycerol 3-phosphate → 1-tetradecanoyl-sn-glycerol 3-phosphate + H+ + Tetradecanoate (n-C14:0) in the periplasm. Phospholipase A2 (phosphatidate, n-C14:0) (periplasm) (EC 3.1.1.4), no gene assigned.
- 1-tetradecanoyl-sn-glycerol 3-phosphate + H2O → Glycerol 3-phosphate + H+ + Tetradecanoate (n-C14:0) in the periplasm. Lysophospholipase L1 (2-acylglycerophosphotidate, n-C14:0) (periplasm) (EC 3.1.1.5), encoded by G566_RS0105755 [WP_022679725_1].
- H2O + 1,2-ditetradec-7-enoyl-sn-glycerol 3-phosphate → 1-tetradec-7-enoyl-sn-glycerol 3-phosphate + H+ + Tetradecenoate (n-C14:1) in the periplasm. Phospholipase A2 (phosphatidate, n-C14:1) (periplasm) (EC 3.1.1.4), no gene assigned.
- 1-tetradec-7-enoyl-sn-glycerol 3-phosphate + H2O → Glycerol 3-phosphate + H+ + Tetradecenoate (n-C14:1) in the periplasm. Lysophospholipase L1 (2-acylglycerophosphotidate, n-C14:1) (periplasm) (EC 3.1.1.5), encoded by G566_RS0105755 [WP_022679725_1].
- H2O + 1,2-dihexadecanoyl-sn-glycerol 3-phosphate → 1-hexadecanoyl-sn-glycerol 3-phosphate + H+ + Hexadecanoate (n-C16:0) in the periplasm. Phospholipase A2 (phosphatidate, n-C16:0) (periplasm) (EC 3.1.1.4), no gene assigned.
- 1-hexadecanoyl-sn-glycerol 3-phosphate + H2O → Glycerol 3-phosphate + H+ + Hexadecanoate (n-C16:0) in the periplasm. Lysophospholipase L1 (2-acylglycerophosphotidate, n-C16:0) (periplasm) (EC 3.1.1.5), encoded by G566_RS0105755 [WP_022679725_1].
- H2O + 1,2-dihexadec-9-enoyl-sn-glycerol 3-phosphate → 1-hexadec-9-enoyl-sn-glycerol 3-phosphate + H+ + Hexadecenoate (n-C16:1) in the periplasm. Phospholipase A2 (phosphatidate, n-C16:1) (periplasm), no gene assigned.
- 1-hexadec-9-enoyl-sn-glycerol 3-phosphate + H2O → Glycerol 3-phosphate + H+ + Hexadecenoate (n-C16:1) in the periplasm. Lysophospholipase L1 (2-acylglycerophosphotidate, n-C16:1) (periplasm), encoded by G566_RS0105755 [WP_022679725_1].
- H2O + 1,2-dioctadecanoyl-sn-glycerol 3-phosphate → 1-octadecanoyl-sn-glycerol 3-phosphate + H+ + Octadecanoate (n-C18:0) in the periplasm. Phospholipase A2 (phosphatidate, n-C18:0) (periplasm) (EC 3.1.1.4), no gene assigned.
- 1-octadecanoyl-sn-glycerol 3-phosphate + H2O → Glycerol 3-phosphate + H+ + Octadecanoate (n-C18:0) in the periplasm. Lysophospholipase L1 (2-acylglycerophosphotidate, n-C18:0) (periplasm) (EC 3.1.1.5), encoded by G566_RS0105755 [WP_022679725_1].
- H2O + 1,2-dioctadec-11-enoyl-sn-glycerol 3-phosphate → 1-octadec-11-enoyl-sn-glycerol 3-phosphate + H+ + Octadecenoate (n-C18:1) in the periplasm. Phospholipase A2 (phosphatidate, n-C18:1) (periplasm), no gene assigned.
- 1-octadec-11-enoyl-sn-glycerol 3-phosphate + H2O → Glycerol 3-phosphate + H+ + Octadecenoate (n-C18:1) in the periplasm. Lysophospholipase L1 (2-acylglycerophosphotidate, n-C18:1) (periplasm), encoded by G566_RS0105755 [WP_022679725_1].

Subsystem: Glycerophospholipid metabolism